Pathway: Lysine biosynthesis - Ferrovum myxofaciens
KEGG pathway fmy00300
Organism: Ferrovum myxofaciens (Prokaryotes > Bacteria > Betaproteobacteria > Ferrovum)
The steps and any description are KEGG's general ones. This genome's genes are matched to them by orthology.
Class: Metabolism > Amino acid metabolism

[Lysine biosynthesis, succinyl-DAP pathway, aspartate => lysine (module M00016, complete in this genome)]
1) L-Aspartate => 4-Phospho-L-aspartate. ATP + L-Aspartate <=> ADP + 4-Phospho-L-aspartate (R00480, EC 2.7.2.4). Catalysed by aspartate kinase: HO273_04150.
2) 4-Phospho-L-aspartate => L-Aspartate 4-semialdehyde. L-Aspartate 4-semialdehyde + Orthophosphate + NADP+ <=> 4-Phospho-L-aspartate + NADPH + H+ (R02291, EC 1.2.1.11). Catalysed by aspartate-semialdehyde dehydrogenase: asd (HO273_12415).
3) L-Aspartate 4-semialdehyde => (2S,4S)-4-Hydroxy-2,3,4,5-tetrahydrodipicolinate. L-Aspartate 4-semialdehyde + Pyruvate <=> (2S,4S)-4-Hydroxy-2,3,4,5-tetrahydrodipicolinate + H2O (R10147, EC 4.3.3.7). Catalysed by 4-hydroxy-tetrahydrodipicolinate synthase: HO273_10380.
4) (2S,4S)-4-Hydroxy-2,3,4,5-tetrahydrodipicolinate => 2,3,4,5-Tetrahydrodipicolinate. 2,3,4,5-Tetrahydrodipicolinate + NAD+ + H2O <=> (2S,4S)-4-Hydroxy-2,3,4,5-tetrahydrodipicolinate + NADH + H+ (R04198, EC 1.17.1.8). Catalysed by 4-hydroxy-tetrahydrodipicolinate reductase: dapB (HO273_09350). Alternatively: 2,3,4,5-Tetrahydrodipicolinate + NADP+ + H2O <=> (2S,4S)-4-Hydroxy-2,3,4,5-tetrahydrodipicolinate + NADPH + H+ (R04199, EC 1.17.1.8). Catalysed by 4-hydroxy-tetrahydrodipicolinate reductase: dapB.
5) 2,3,4,5-Tetrahydrodipicolinate => N-Succinyl-2-L-amino-6-oxoheptanedioate. Succinyl-CoA + 2,3,4,5-Tetrahydrodipicolinate + H2O <=> CoA + N-Succinyl-2-L-amino-6-oxoheptanedioate (R04365, EC 2.3.1.117). Catalysed by 2,3,4,5-tetrahydropyridine-2,6-dicarboxylate N-succinyltransferase: dapD (HO273_06930).
6) N-Succinyl-2-L-amino-6-oxoheptanedioate <=> N-Succinyl-LL-2,6-diaminoheptanedioate. N-Succinyl-LL-2,6-diaminoheptanedioate + 2-Oxoglutarate <=> N-Succinyl-2-L-amino-6-oxoheptanedioate + L-Glutamate (R04475, EC 2.6.1.17). Catalysed by acetylornithine/N-succinyldiaminopimelate aminotransferase: HO273_10475; N-succinyldiaminopimelate aminotransferase: HO273_06925.
7) N-Succinyl-LL-2,6-diaminoheptanedioate => LL-2,6-Diaminoheptanedioate. N-Succinyl-LL-2,6-diaminoheptanedioate + H2O <=> Succinate + LL-2,6-Diaminoheptanedioate (R02734, EC 3.5.1.18). Catalysed by succinyl-diaminopimelate desuccinylase: dapE (HO273_06935).
8) LL-2,6-Diaminoheptanedioate <=> meso-2,6-Diaminoheptanedioate (R02735, EC 5.1.1.7). Catalysed by diaminopimelate epimerase: dapF (HO273_09270).
9) meso-2,6-Diaminoheptanedioate => L-Lysine. meso-2,6-Diaminoheptanedioate <=> L-Lysine + CO2 (R00451, EC 4.1.1.20). Catalysed by diaminopimelate decarboxylase: HO273_04280, lysA (HO273_08005).

[Further reactions]
meso-2,6-Diaminoheptanedioate => UDP-N-acetylmuramoyl-L-alanyl-gamma-D-glutamyl-meso-2,6-diaminopimelate. ATP + UDP-N-acetylmuramoyl-L-alanyl-D-glutamate + meso-2,6-Diaminoheptanedioate <=> ADP + Orthophosphate + UDP-N-acetylmuramoyl-L-alanyl-gamma-D-glutamyl-meso-2,6-diaminopimelate (R02788, EC 6.3.2.13). Catalysed by UDP-N-acetylmuramoyl-L-alanyl-D-glutamate--2,6-diaminopimelate ligase: HO273_07080.
UDP-N-acetylmuramoyl-L-alanyl-gamma-D-glutamyl-meso-2,6-diaminopimelate => UDP-N-acetylmuramoyl-L-alanyl-D-glutamyl-6-carboxy-L-lysyl-D-alanyl-D-alanine. ATP + UDP-N-acetylmuramoyl-L-alanyl-gamma-D-glutamyl-meso-2,6-diaminopimelate + D-Alanyl-D-alanine <=> ADP + Orthophosphate + UDP-N-acetylmuramoyl-L-alanyl-D-glutamyl-6-carboxy-L-lysyl-D-alanyl-D-alanine (R04617, EC 6.3.2.10). Catalysed by UDP-N-acetylmuramoyl-tripeptide--D-alanyl-D-alanine ligase: HO273_07075.
L-Homoserine <=> L-Aspartate 4-semialdehyde. L-Homoserine + NAD+ <=> L-Aspartate 4-semialdehyde + NADH + H+ (R01773, EC 1.1.1.3). Catalysed by homoserine dehydrogenase: HO273_11440.
L-Homoserine <=> L-Aspartate 4-semialdehyde. L-Homoserine + NADP+ <=> L-Aspartate 4-semialdehyde + NADPH + H+ (R01775, EC 1.1.1.3). Catalysed by homoserine dehydrogenase: HO273_11440.

[Compounds on the reference map, across all species]
Acetyl-CoA; 2-Oxoglutarate; L-Lysine; L-Aspartate; L-Homoserine; 2-Oxoadipate; L-Aspartate 4-semialdehyde; N6-(L-1,3-Dicarboxypropyl)-L-lysine; LL-2,6-Diaminoheptanedioate; meso-2,6-Diaminoheptanedioate; L-2-Aminoadipate; (R)-2-Hydroxybutane-1,2,4-tricarboxylate; 4-Phospho-L-aspartate; L-2-Amino-6-oxoheptanedioate; 2,3,4,5-Tetrahydrodipicolinate; (Z)-But-1-ene-1,2,4-tricarboxylate; L-2-Aminoadipate 6-semialdehyde; N6-Acetyl-LL-2,6-diaminoheptanedioate; N-Succinyl-LL-2,6-diaminoheptanedioate; N-Succinyl-2-L-amino-6-oxoheptanedioate; UDP-N-acetylmuramoyl-L-alanyl-gamma-D-glutamyl-meso-2,6-diaminopimelate; UDP-N-acetylmuramoyl-L-alanyl-D-glutamyl-6-carboxy-L-lysyl-D-alanyl-D-alanine; alpha-Aminoadipoyl-S-acyl enzyme; N-Acetyl-L-2-amino-6-oxopimelate; L-2-Aminoadipate adenylate; Homoisocitrate; L-Pyrrolysine; LysW-gamma-L-alpha-aminoadipate; LysW-gamma-L-alpha-aminoadipyl 6-phosphate; LysW-gamma-L-alpha-aminoadipate 6-semialdehyde; LysW-gamma-L-lysine; (2S,4S)-4-Hydroxy-2,3,4,5-tetrahydrodipicolinate; (2R,3R)-3-Methylornithine; (2R,3R)-3-Methylornithinyl-N6-lysine; (2R,3R)-3-Methylglutamyl-5-semialdehyde-N6-lysine

[Modules complete in this genome]
Lysine biosynthesis, succinyl-DAP pathway, aspartate => lysine (M00016)

[Related pathways]
Glycolysis / Gluconeogenesis; Citrate cycle (TCA cycle); Alanine, aspartate and glutamate metabolism; Glycine, serine and threonine metabolism; Lysine degradation; Peptidoglycan biosynthesis; Pyruvate metabolism
